Organism: Providencia alcalifaciens DSM 30120
Category: Metabolite Pathway / Metabolic
Propagated by homology from SMP0002040

Compounds and other labels in the diagram:
2-Aminoacrylic acid; 3-Aminoacrylate; Ammonium; an unknown oxidized electron acceptor; an unknown reduced electron acceptor; Carbamic acid; Carbon dioxide; Flavin Mononucleotide; FMNH2; Hydrogen Ion; Hydroxypropionic acid; Malonic semialdehyde; NADP; NADPH; Oxygen; Peroxyaminoacrylate; Uracil; Water

Summary:
Uracil is a pyrimidine nucleobase found in RNA, and can be used as a source of nitrogen for E. coli. There are at least three pathways through which uracil is degraded. This one begins with uracil, which originates from purine degradation. The putative monooxygenase enzyme rutA catalyzes the breakdown of uracil into peroxyaminoacrylate, using FMNH2 as a cofactor. Peroxyaminoacrylate is then broken down into both carbamic acid and 3-aminoacrylate following the addition of a water molecule by the putative isochorismatase family protein rutB. Carbamic acid can then spontaneously, with the addition of a hydrogen ion, split into an ammonium ion and a molecule of carbon dioxide. 3-aminoacrylate, on the other hand, is catalyzed by the UPF0076 protein rutC to form 2-aminoacrylic acid. This compound enters into a reaction catalyzed by protein rutD, which adds a water molecule and hydrogen ion and forms malonic semialdehyde with ammonium being a byproduct. Finally, the putative NADH dehydrogenase/NAD(P)H nitroreductase rutE complex converts malonic semialdehyde into hydroxypropionic acid, which is then used to form other necessary chemicals. The ammonium ions produced will be the important source of nitrogen for the bacteria.

Pathway: Uracil Degradation III (SMP0645649, PW685994)